EMBL GEMs Sphingopyxis flava R11H: Cofactor and Prosthetic Group Biosynthesis
Organism: Sphingopyxis flava R11H
132 reactions and 92 genes.
The model file names no subsystems; reactions are grouped by the subsystem or pathway that their identifiers have in BiGG, VMH, KEGG or MetaCyc, so a group may be only a fragment of its pathway.

reaction | equation | compartment | EC | gene rule | PMID
ADCS: 4-amino-4-deoxychorismate synthase | Chorismate + L-Glutamine → 4-amino-4-deoxychorismate + L-Glutamate | cytosol | 2.6.1.85 | WP_079637161.1 | -
ADCL: 4-aminobenzoate synthase | 4-amino-4-deoxychorismate → 4-Aminobenzoate + H+ + Pyruvate | cytosol | 4.1.3.38 | WP_079637161.1 or WP_079639586.1 | -
DHPS2: Dihydropteroate synthase | 4-Aminobenzoate + 6-hydroxymethyl-dihydropterin pyrophosphate → Dihydropteroate + Diphosphate | cytosol | 2.5.1.15 | WP_079638937.1 | -
DHFS: Dihydrofolate synthase | ATP + Dihydropteroate + L-Glutamate → ADP + 7,8-Dihydrofolate + H+ + Phosphate | cytosol | 6.3.2.17 | WP_079637356.1 | -
DHFR: Dihydrofolate reductase | 7,8-Dihydrofolate + H+ + Nicotinamide adenine dinucleotide phosphate - reduced ⇌ Nicotinamide adenine dinucleotide phosphate + 5,6,7,8-Tetrahydrofolate | cytosol | 1.5.1.3 | WP_079639692.1 | -
DXPS: 1-deoxy-D-xylulose 5-phosphate synthase | Glyceraldehyde 3-phosphate + H+ + Pyruvate → CO2 + 1-deoxy-D-xylulose 5-phosphate | cytosol | 2.2.1.7 | - | -
DXPRIi: 1-deoxy-D-xylulose reductoisomerase | 1-deoxy-D-xylulose 5-phosphate + H+ + Nicotinamide adenine dinucleotide phosphate - reduced → 2-C-methyl-D-erythritol 4-phosphate + Nicotinamide adenine dinucleotide phosphate | cytosol | 1.1.1.267 | WP_079639539.1 | -
MEPCT: 2-C-methyl-D-erythritol 4-phosphate cytidylyltransferase | 2-C-methyl-D-erythritol 4-phosphate + CTP + H+ → 4-(cytidine 5'-diphospho)-2-C-methyl-D-erythritol + Diphosphate | cytosol | 2.7.7.60 | WP_079638348.1 | -
CDPMEK: 4-(cytidine 5'-diphospho)-2-C-methyl-D-erythritol kinase | 4-(cytidine 5'-diphospho)-2-C-methyl-D-erythritol + ATP → 2-phospho-4-(cytidine 5'-diphospho)-2-C-methyl-D-erythritol + ADP + H+ | cytosol | 2.7.1.148 | WP_079638399.1 | -
MECDPS: 2-C-methyl-D-erythritol 2,4-cyclodiphosphate synthase | 2-phospho-4-(cytidine 5'-diphospho)-2-C-methyl-D-erythritol → 2-C-methyl-D-erythritol 2,4-cyclodiphosphate + CMP | cytosol | 4.6.1.12 | WP_079638348.1 | -
MECDPDH2: 2C-methyl-D-erythritol 2,4 cyclodiphosphate dehydratase | 2-C-methyl-D-erythritol 2,4-cyclodiphosphate + Nicotinamide adenine dinucleotide - reduced → 1-hydroxy-2-methyl-2-(E)-butenyl 4-diphosphate + H2O + Nicotinamide adenine dinucleotide | cytosol | - | WP_079637106.1 | -
DMPPS: 1-hydroxy-2-methyl-2-(E)-butenyl 4-diphosphate reductase (dmpp) | H+ + 1-hydroxy-2-methyl-2-(E)-butenyl 4-diphosphate + Nicotinamide adenine dinucleotide - reduced → Dimethylallyl diphosphate + H2O + Nicotinamide adenine dinucleotide | cytosol | 1.17.1.2 | WP_079637953.1 or WP_079639311.1 | -
DMATT: Dimethylallyltranstransferase | Dimethylallyl diphosphate + Isopentenyl diphosphate → Geranyl diphosphate + Diphosphate | cytosol | 2.5.1.1 | WP_079636644.1 or WP_079639092.1 | -
GRTT: Geranyltranstransferase | Geranyl diphosphate + Isopentenyl diphosphate → Farnesyl diphosphate + Diphosphate | cytosol | 2.5.1.10 | WP_079636644.1 or WP_079637478.1 or WP_079639092.1 | -
HEMEOS: Heme O synthase | Farnesyl diphosphate + H2O + Protoheme → Heme O + Diphosphate | cytosol | 2.5.1.- | WP_079637865.1 | -
OCTDPS: Octaprenyl pyrophosphate synthase | Farnesyl diphosphate + 5 Isopentenyl diphosphate → All-trans-Octaprenyl diphosphate + 5 Diphosphate | cytosol | 2.5.1.90 | WP_079636644.1 | -
DHNAOT: 1,4-dihydroxy-2-naphthoate octaprenyltransferase | 1,4-Dihydroxy-2-naphthoate + All-trans-Octaprenyl diphosphate → 2-Demethylmenaquinone 8 + CO2 + H+ + Diphosphate | cytosol | - | - | -
AMMQT8_2: S-adenosylmethione:2-demethylmenaquinone methyltransferase | 2-Demethylmenaquinone 8 + S-Adenosyl-L-methionine → S-Adenosyl-L-homocysteine + H+ + Menaquinone 8 | cytosol | - | WP_079638777.1 | -
ASPO4: L-aspartate oxidase | L-Aspartate + Menaquinone 8 → H+ + Iminoaspartate + Menaquinol 8 | cytosol | - | WP_079639672.1 | -
QULNS: Quinolinate synthase | Dihydroxyacetone phosphate + Iminoaspartate → 2 H2O + Phosphate + Quinolinate | cytosol | 2.5.1.72 | WP_079636992.1 | -
NNDPR: Nicotinate-nucleotide diphosphorylase (carboxylating) | 2 H+ + 5-Phospho-alpha-D-ribose 1-diphosphate + Quinolinate → CO2 + Nicotinate D-ribonucleotide + Diphosphate | cytosol | 2.4.2.19 | WP_079637971.1 | -
HBZOPT: Hydroxybenzoate octaprenyltransferase | 4-Hydroxybenzoate + All-trans-Octaprenyl diphosphate → 3-Octaprenyl-4-hydroxybenzoate + Diphosphate | cytosol | 2.5.1.39 | WP_079639489.1 | -
OPHBDC: Octaprenyl-hydroxybenzoate decarboxylase | 3-Octaprenyl-4-hydroxybenzoate + H+ → 2-Octaprenylphenol + CO2 | cytosol | 4.1.1.98 | - | -
OPHHX: 2-Octaprenylphenol hydroxylase | 2-Octaprenylphenol + 0.5 O2 → 2-Octaprenyl-6-hydroxyphenol | cytosol | - | WP_079638865.1 | -
UDCPDPS: Undecaprenyl diphosphate synthase | Farnesyl diphosphate + 8 Isopentenyl diphosphate → 8 Diphosphate + Undecaprenyl diphosphate | cytosol | 2.5.1, 2.5.1.31, 2.5.1. | WP_079639537.1 | -
IPDPS: 1-hydroxy-2-methyl-2-(E)-butenyl 4-diphosphate reductase (ipdp) | H+ + 1-hydroxy-2-methyl-2-(E)-butenyl 4-diphosphate + Nicotinamide adenine dinucleotide - reduced → H2O + Isopentenyl diphosphate + Nicotinamide adenine dinucleotide | cytosol | 1.17.1.2 | WP_079637953.1 or WP_079639311.1 | -
PDX5PS: Pyridoxine 5'-phosphate synthase | 1-deoxy-D-xylulose 5-phosphate + Nicotinamide adenine dinucleotide + O-Phospho-4-hydroxy-L-threonine → CO2 + H+ + 2 H2O + Nicotinamide adenine dinucleotide - reduced + Pyridoxine 5'-phosphate + Phosphate | cytosol | - | - | -
PDX5POi: Pyridoxine 5'-phosphate oxidase | O2 + Pyridoxine 5'-phosphate → Hydrogen peroxide + Pyridoxal 5'-phosphate | cytosol | 1.4.3.5 | WP_079637035.1 | -
ALATA_D2: D-alanine transaminase | D-Alanine + Pyridoxal 5'-phosphate → Pyridoxamine 5'-phosphate + Pyruvate | cytosol | - | WP_079636668.1 | -
PYAM5PO: Pyridoxamine 5'-phosphate oxidase | H2O + O2 + Pyridoxamine 5'-phosphate → Hydrogen peroxide + Ammonium + Pyridoxal 5'-phosphate | cytosol | 1.4.3.5 | WP_079637035.1 | -
ALATA_L2: Alanine transaminase | L-Alanine + Pyridoxal 5'-phosphate → Pyridoxamine 5'-phosphate + Pyruvate | cytosol | - | WP_079636668.1 | -
THZPSN: Thiazole phosphate synthesis | ATP + L-Cysteine + 1-deoxy-D-xylulose 5-phosphate + L-Tyrosine → 4-Methyl-5-(2-phosphoethyl)-thiazole + L-Alanine + AMP + CO2 + H+ + H2O + Diphosphate + 4-Hydroxy-benzyl alcohol | cytosol | - | WP_079638517.1 | -
TMPPP: Thiamine-phosphate diphosphorylase | 2-Methyl-4-amino-5-hydroxymethylpyrimidine diphosphate + 4-Methyl-5-(2-phosphoethyl)-thiazole + H+ → Diphosphate + Thiamin monophosphate | cytosol | 2.5.1.3 | WP_079638940.1 | -
TMPK: Thiamine-phosphate kinase | ATP + Thiamin monophosphate → ADP + Thiamine diphosphate | cytosol | 2.7.4.16 | WP_079638517.1 | -
THMDP: Acidphosphatase | 2 H2O + Thiamine diphosphate → H+ + 2 Phosphate + Thiamin | cytosol | 3.1.3.2 | - | -
THZPSN3: Thiazole phosphate synthesis | ATP + Dehydroglycine + 1-deoxy-D-xylulose 5-phosphate + H+ + IscS with bound sulfur + Nicotinamide adenine dinucleotide phosphate - reduced → 4-Methyl-5-(2-phosphoethyl)-thiazole + AMP + CO2 + 2 H2O + IscS sulfur acceptor protein + Nicotinamide adenine dinucleotide phosphate + Diphosphate | cytosol | - | - | -
ICYSDS: ISC Cysteine desulfuration | L-Cysteine + IscS sulfur acceptor protein → L-Alanine + IscS with bound sulfur | cytosol | - | WP_079636662.1 | -
MOADSUx: MoaD sulfuration (nadh, assumed) | IscS with bound sulfur + MoaD Protein with bound AMP + Nicotinamide adenine dinucleotide - reduced → AMP + IscS sulfur acceptor protein + MoaD Protein with thiocarboxylate + Nicotinamide adenine dinucleotide | cytosol | - | WP_079636662.1 and WP_079637897.1 | -
MPTS: Molybdopterin synthase | Cyclic pyranopterin monophosphate + Cu2+ + 2 MoaD Protein with thiocarboxylate → 5 H+ + 2 MoaD Protein with carboxylate + Molybdopterin | cytosol | - | WP_079637897.1 and WP_079637898.1 | -
MPTSS: Molybdopterin synthase sulfurylase | ATP + H+ + MoaD Protein with carboxylate → MoaD Protein with bound AMP + Diphosphate | cytosol | - | WP_079638782.1 | -
MPTAT: Molybdopterin adenylyltransferase | ATP + H+ + Molybdopterin → Adenylated molybdopterin + Diphosphate | cytosol | 2.7.7.75 | WP_079638403.1 | -
BMOCOS: Bis-molybdenum cofactor synthase | Molybdenum cofactor + Adenylated molybdopterin → AMP + Bis-molybdenum cofactor + Cu2+ | cytosol | - | WP_079637911.1 | -
BMOGDS1: Bis-molybdopterin guanine dinucleotide synthase (single GDP) | Bis-molybdenum cofactor + GTP + H+ → Bis-molybdopterin mono-guanine dinucleotide + Diphosphate | cytosol | - | WP_079637725.1 | -
BMOGDS2: Bis-molybdopterin guanine dinucleotide synthase | Bis-molybdopterin mono-guanine dinucleotide + GTP + H+ → Bis-molybdopterin guanine dinucleotide + Diphosphate | cytosol | - | WP_079637725.1 | -
MOCOS: Molybdenum cofactor synthase | 2 H+ + Molybdate + Adenylated molybdopterin → AMP + Cu2+ + H2O + Molybdenum cofactor | cytosol | - | WP_079637911.1 | -
GLUCYS: Gamma-glutamylcysteine synthetase | ATP + L-Cysteine + L-Glutamate → ADP + Gamma-L-Glutamyl-L-cysteine + H+ + Phosphate | cytosol | 6.3.2.2 | - | -
GTHS: Glutathione synthetase | ATP + Gamma-L-Glutamyl-L-cysteine + Glycine → ADP + Reduced glutathione + H+ + Phosphate | cytosol | 6.3.2.3 | WP_079639617.1 | -
FALGTHLs: Formaldehyde glutathione ligase (spontaneous) | Formaldehyde + Reduced glutathione ⇌ Hydroxymethylglutathione | cytosol | 4.4.1.22 | none (spontaneous) | -
FALDH2: Formaldehyde dehydrogenase | Hydroxymethylglutathione + Nicotinamide adenine dinucleotide ⇌ S-Formylglutathione + H+ + Nicotinamide adenine dinucleotide - reduced | cytosol | 1.1.1, 1.1.1.284 | WP_079639152.1 | -
SFGTHi: S-Formylglutathione hydralase | S-Formylglutathione + H2O → Formate + Reduced glutathione + H+ | cytosol | 3.1.2.12 | WP_079639147.1 | -
GTHOr: Glutathione oxidoreductase | Oxidized glutathione + H+ + Nicotinamide adenine dinucleotide phosphate - reduced ⇌ 2 Reduced glutathione + Nicotinamide adenine dinucleotide phosphate | cytosol | 1.8.1.7 | WP_079638377.1 | -
GLUTRS: Glutamyl-tRNA synthetase | ATP + L-Glutamate + TRNA (Glu) → AMP + L-Glutamyl-tRNA(Glu) + Diphosphate | cytosol | 6.1.1.24 | WP_079637909.1 or WP_079638820.1 | -
GLUTRR: Glutamyl-tRNA reductase | L-Glutamyl-tRNA(Glu) + H+ + Nicotinamide adenine dinucleotide phosphate - reduced → L-Glutamate 1-semialdehyde + Nicotinamide adenine dinucleotide phosphate + TRNA (Glu) | cytosol | 1.2.1.70 | - | -
G1SAT: Glutamate-1-semialdehyde aminotransferase | L-Glutamate 1-semialdehyde ⇌ 5-Amino-4-oxopentanoate | cytosol | 5.4.3.8 | - | -
PPBNGS: Porphobilinogen synthase | 2 5-Amino-4-oxopentanoate → H+ + 2 H2O + Porphobilinogen | cytosol | 4.2.1.24 | WP_079638258.1 | -
HMBS: Hydroxymethylbilane synthase | H2O + 4 Porphobilinogen → Hydroxymethylbilane + 4 Ammonium | cytosol | 4.3.1.8 | WP_079637762.1 | -
UPP3S: Uroporphyrinogen-III synthase | Hydroxymethylbilane → H2O + Uroporphyrinogen III | cytosol | 4.2.1.75 | - | -
UPP3MT: Uroporphyrinogen methyltransferase | 2 S-Adenosyl-L-methionine + Uroporphyrinogen III → 2 S-Adenosyl-L-homocysteine + Dihydrosirohydrochlorin + H+ | cytosol | 2.1.1.107 | WP_079639798.1 | -
SHCHD2: Sirohydrochlorin dehydrogenase (NAD) | Dihydrosirohydrochlorin + Nicotinamide adenine dinucleotide → H+ + Nicotinamide adenine dinucleotide - reduced + Sirohydrochlorin | cytosol | 1.3.1.76 | WP_079639798.1 | -
SHCHF: Sirohydrochlorin ferrochelatase | Fe2+ + Sirohydrochlorin → 3 H+ + Siroheme | cytosol | 4.99.1.4 | WP_079639798.1 | -
UPPDC1: Uroporphyrinogen decarboxylase (uroporphyrinogen III) | 4 H+ + Uroporphyrinogen III → 4 CO2 + Coproporphyrinogen III | cytosol | 4.1.1.37 | WP_079637790.1 | -
CPPPGO: Coproporphyrinogen oxidase (O2 required) | Coproporphyrinogen III + 2 H+ + O2 → 2 CO2 + 2 H2O + Protoporphyrinogen IX | cytosol | 1.3.3.3 | WP_079638890.1 or WP_079639576.1 | -
PPPGO: Protoporphyrinogen oxidase (aerobic) | 1.5 O2 + Protoporphyrinogen IX → 3 H2O + Protoporphyrin | cytosol | 1.3.3.4 | WP_079637789.1 | -
FCLT: Ferrochelatase | Fe2+ + Protoporphyrin → 2 H+ + Protoheme | cytosol | 4.99.1.1 | WP_079637568.1 | -
CPPPGO2: Oxygen Independent coproporphyrinogen-III oxidase | 2 S-Adenosyl-L-methionine + Coproporphyrinogen III → 2 CO2 + 2 5'-Deoxyadenosine + 2 L-Methionine + Protoporphyrinogen IX | cytosol | 1.3.99.22 | WP_079639576.1 or WP_079639976.1 | -
5DOAN: 5'-deoxyadenosine nuclosidase | 5'-Deoxyadenosine + H2O → 5'-deoxyribose + Adenine | cytosol | - | - | -
OHPBAT: O-Phospho-4-hydroxy-L-threonine:2-oxoglutarate aminotransferase | L-Glutamate + 2-Oxo-3-hydroxy-4-phosphobutanoate ⇌ 2-Oxoglutarate + O-Phospho-4-hydroxy-L-threonine | cytosol | 2.6.1.52 | - | -
4HTHRS: 4-Hydroxy-L-threonine synthase | H2O + O-Phospho-4-hydroxy-L-threonine → 4-Hydroxy-L-threonine + Phosphate | cytosol | 4.2.3.1 | WP_079637868.1 | -
4HTHRK: 4-Hydroxy-L-threonine kinase | 4-Hydroxy-L-threonine + ATP → ADP + H+ + O-Phospho-4-hydroxy-L-threonine | cytosol | 2.7.1 | - | -
AMMQLT8: S-adenosylmethione:2-demthylmenaquinole methyltransferase (menaquinone 8) | 2-Demethylmenaquinol 8 + S-Adenosyl-L-methionine → S-Adenosyl-L-homocysteine + H+ + Menaquinol 8 | cytosol | 2.1.1.163 | WP_079638638.1 or WP_079638777.1 | -
AMPMS: 4-amino-2-methyl-5-phosphomethylpyrimidine synthetase | 5-amino-1-(5-phospho-D-ribosyl)imidazole + H2O → 4-Amino-2-methyl-5-phosphomethylpyrimidine + 2 Formate + 4 H+ | cytosol | - | WP_079639702.1 | -
PMPK: Phosphomethylpyrimidine kinase | 4-Amino-2-methyl-5-phosphomethylpyrimidine + ATP → 2-Methyl-4-amino-5-hydroxymethylpyrimidine diphosphate + ADP | cytosol | 2.7.4.7 | WP_079638940.1 | -
AMPMS2: 4-amino-2-methyl-5-phosphomethylpyrimidine synthetase | 5-amino-1-(5-phospho-D-ribosyl)imidazole + H2O + Nicotinamide adenine dinucleotide → 4-Amino-2-methyl-5-phosphomethylpyrimidine + 2 Formate + 3 H+ + Nicotinamide adenine dinucleotide - reduced | cytosol | - | WP_079639702.1 | -
ASPO3: L-aspartate oxidase | L-Aspartate + Ubiquinone-8 → H+ + Iminoaspartate + Ubiquinol-8 | cytosol | - | WP_079639672.1 | -
ASPO5: L-aspartate oxidase | L-Aspartate + Fumarate → H+ + Iminoaspartate + Succinate | cytosol | 1.5.99 | WP_079639672.1 | -
ASPO6: L-aspartate oxidase | L-Aspartate + O2 → H+ + Hydrogen peroxide + Iminoaspartate | cytosol | 1.4.3.16 | WP_079639672.1 | -
BTS2: Biotin synthase (ala-L producing) | L-Cysteine + Dethiobiotin → L-Alanine + Biotin + 2 H+ | cytosol | - | WP_079638370.1 | -
BTS3r: Biotin synthase | Dethiobiotin + 2 Sulfur ⇌ Biotin + Hydrogen sulfide | cytosol | 2.8.1.6 | - | -
BTS4: Biotin synthase | S-Adenosyl-L-methionine + Dethiobiotin + Sulfur → Biotin + 5'-Deoxyadenosine + H+ + L-Methionine | cytosol | 2.8.1.6 | WP_079638370.1 | -
CPMPS: Cyclic pyranopterin monophosphate synthase | GTP + H2O → Cyclic pyranopterin monophosphate + Diphosphate | cytosol | 4.1.99.18 | - | -
DB4PS: 3,4-Dihydroxy-2-butanone-4-phosphate synthase | D-Ribulose 5-phosphate → 3,4-dihydroxy-2-butanone 4-phosphate + Formate + H+ | cytosol | 4.1.99.12 | WP_079638194.1 or WP_079638835.1 | -
RBFSa: Riboflavin synthase | 4-(1-D-Ribitylamino)-5-aminouracil + 3,4-dihydroxy-2-butanone 4-phosphate → 6,7-Dimethyl-8-(1-D-ribityl)lumazine + 2 H2O + Phosphate | cytosol | 2.5.1.78 | WP_079638836.1 | -
RBFSb: Riboflavin synthase | 2 6,7-Dimethyl-8-(1-D-ribityl)lumazine → 4-(1-D-Ribitylamino)-5-aminouracil + Riboflavin | cytosol | 2.5.1.9 | WP_079638836.1 or WP_079638845.1 | -
FLVR: Flavin reductase | H+ + Nicotinamide adenine dinucleotide phosphate - reduced + Riboflavin → Nicotinamide adenine dinucleotide phosphate + Reduced riboflavin | cytosol | 1.5.1.41 | - | -
RBFK: Riboflavin kinase | ATP + Riboflavin → ADP + FMN + H+ | cytosol | 2.7.1.26 | WP_079639694.1 | -
FMNAT: FMN adenylyltransferase | ATP + FMN + H+ → Flavin adenine dinucleotide oxidized + Diphosphate | cytosol | 2.7.7.2 | WP_079639694.1 | -
E4PD: Erythrose 4-phosphate dehydrogenase | D-Erythrose 4-phosphate + H2O + Nicotinamide adenine dinucleotide ⇌ 4-Phospho-D-erythronate + 2 H+ + Nicotinamide adenine dinucleotide - reduced | cytosol | 1.2.1.72 | WP_079638434.1 | -
PERD: Erythronate 4-phosphate (4per) dehydrogenase | 4-Phospho-D-erythronate + Nicotinamide adenine dinucleotide ⇌ H+ + Nicotinamide adenine dinucleotide - reduced + 2-Oxo-3-hydroxy-4-phosphobutanoate | cytosol | 1.1.1.290 | - | -
GDPDPK: GDP diphosphokinase | ATP + GDP → AMP + H+ + Guanosine 3',5'-bis(diphosphate) | cytosol | 2.7.6.5 | WP_079638198.1 | -
PPGPPDP: Guanosine-3',5'-bis(diphosphate) 3'-diphosphatase | H2O + Guanosine 3',5'-bis(diphosphate) → GDP + Diphosphate | cytosol | 3.1.7.2 | - | -
GTHRDHpp: Glutathione hydralase (periplasmic) | Reduced glutathione + H2O → Cys-Gly + L-Glutamate | periplasm | 3.4.19, 3.4.19.13 | WP_079637536.1 | -
GTPCI: GTP cyclohydrolase I | GTP + H2O → 2-Amino-4-hydroxy-6-(erythro-1,2,3-trihydroxypropyl)dihydropteridine triphosphate + Formate + H+ | cytosol | 3.5.4.16 | WP_079637555.1 or WP_079638117.1 | -
DNTPPA: Dihydroneopterin triphosphate pyrophosphatase | 2-Amino-4-hydroxy-6-(erythro-1,2,3-trihydroxypropyl)dihydropteridine triphosphate + H2O → Dihydroneopterin monophosphate + H+ + Diphosphate | cytosol | 3.6.1.67 | WP_079637310.1 or WP_079639348.1 or WP_079639685.1 or WP_079639979.1 | -
DNMPPA: Dihydroneopterin monophosphate dephosphorylase | Dihydroneopterin monophosphate + H2O → Dihydroneopterin + Phosphate | cytosol | 3.6.1.- | WP_079637310.1 or WP_079639685.1 or WP_079639979.1 | -
DHNPA2r: Dihydroneopterin aldolase reversible | Dihydroneopterin ⇌ 6-hydroxymethyl dihydropterin + Glycolaldehyde | cytosol | 4.1.2.25 | WP_079639358.1 | -
HPPK2: 6-hydroxymethyl-dihydropterin pyrophosphokinase | 6-hydroxymethyl dihydropterin + ATP → 6-hydroxymethyl-dihydropterin pyrophosphate + AMP + H+ | cytosol | 2.7.6.3 | - | -
GTPCII2: GTP cyclohydrolase II (25drapp) | GTP + 3 H2O → 2,5-Diamino-6-(ribosylamino)-4-(3H)-pyrimidinone 5'-phosphate + Formate + 2 H+ + Diphosphate | cytosol | 3.5.4.25 | WP_079638194.1 or WP_079638835.1 | -
DHPPDA2: Diaminohydroxyphosphoribosylaminopryrimidine deaminase (25drapp) | 2,5-Diamino-6-(ribosylamino)-4-(3H)-pyrimidinone 5'-phosphate + H+ + H2O → 5-Amino-6-(5'-phosphoribosylamino)uracil + Ammonium | cytosol | 3.5.4.26 | WP_079638876.1 | -
APRAUR: 5-amino-6-(5-phosphoribosylamino)uracil reductase | 5-Amino-6-(5'-phosphoribosylamino)uracil + H+ + Nicotinamide adenine dinucleotide phosphate - reduced → 5-Amino-6-(5'-phosphoribitylamino)uracil + Nicotinamide adenine dinucleotide phosphate | cytosol | 1.1.1.193 | WP_079638876.1 | -
PMDPHT: Pyrimidine phosphatase | 5-Amino-6-(5'-phosphoribitylamino)uracil + H2O → 4-(1-D-Ribitylamino)-5-aminouracil + Phosphate | cytosol | 3.1.3.- | - | -
GTPDPK: GTP diphosphokinase | ATP + GTP → AMP + Guanosine 3'-diphosphate 5'-triphosphate + H+ | cytosol | 2.7.6.5 | WP_079638198.1 | -
GTPDPDP: Guanosine-5'-triphosphate,3'-diphosphate diphosphatase | Guanosine 3'-diphosphate 5'-triphosphate + H2O → H+ + Phosphate + Guanosine 3',5'-bis(diphosphate) | cytosol | 3.6.1.40 | - | -
HETZK: Hydroxyethylthiazole kinase | 4-Methyl-5-(2-hydroxyethyl)-thiazole + ATP → 4-Methyl-5-(2-phosphoethyl)-thiazole + ADP + H+ | cytosol | 2.7.1.50 | - | -
HMPK1: Hydroxymethylpyrimidine kinase (ATP) | 4-Amino-5-hydroxymethyl-2-methylpyrimidine + ATP → 4-Amino-2-methyl-5-phosphomethylpyrimidine + ADP + H+ | cytosol | 2.7.1.49 | WP_079638940.1 | -
ICHORS: Isochorismate synthase | Chorismate ⇌ Isochorismate | cytosol | 5.4.4.2 | - | -
LIPOCT: Lipoyl(octanoyl) transferase | H+ + Octanoyl-ACP (n-C8:0ACP) → Acyl carrier protein + Octanoate (protein bound) | cytosol | - | WP_079638963.1 | -
LIPOS: Lipoate synthase | [4Fe-4S] iron-sulfur cluster + 2 S-Adenosyl-L-methionine + H+ + Nicotinamide adenine dinucleotide + Octanoate (protein bound) → [2Fe-2S] iron-sulfur cluster + 2 5'-Deoxyadenosine + 2 Fe2+ + Lipoate (protein bound) + 2 L-Methionine + Nicotinamide adenine dinucleotide - reduced | cytosol | - | WP_079637407.1 | -
BTS5: Biotin synthase | [2Fe-2S] iron-sulfur cluster + S-Adenosyl-L-methionine + Dethiobiotin → [2Fe-1S] desulfurated iron-sulfur cluster + Biotin + 5'-Deoxyadenosine + H+ + L-Methionine | cytosol | - | WP_079638370.1 | -
S2FE2SR: SUF [2Fe-2S] regeneration | [2Fe-1S] desulfurated iron-sulfur cluster + ATP + H2O + SufBCD scaffold complex + SufSE with bound sulfur → ADP + 5 H+ + Phosphate + SufBCD with bound [2Fe-2S] cluster + SufSE sulfur acceptor complex | cytosol | - | WP_079637046.1 and WP_079637048.1 and WP_079637049.1 and WP_079637050.1 and WP_079638249.1 | -
S2FE2SS2: SUF [2Fe-2S] Synthesis II | ATP + Flavin adenine dinucleotide reduced + 2 Fe2+ + H2O + SufBCD with bound [2Fe-2S] cluster + 2 SufSE with bound sulfur → ADP + Flavin adenine dinucleotide oxidized + 7 H+ + Phosphate + SufBCD with two bound [2Fe-2S] clusters + 2 SufSE sulfur acceptor complex | cytosol | - | - | -
S4FE4SR: SUF [4Fe-4S] Reduction | Flavin adenine dinucleotide reduced + 2 H+ + SufBCD with two bound [2Fe-2S] clusters → Flavin adenine dinucleotide oxidized + SufBCD with bound [4Fe-4S] cluster | cytosol | - | WP_079637046.1 and WP_079637048.1 and WP_079637049.1 | -
S4FE4ST: SUF [4Fe-4S] Transfer | 4 H+ + SufBCD with bound [4Fe-4S] cluster → [4Fe-4S] iron-sulfur cluster + SufBCD scaffold complex | cytosol | - | WP_079637046.1 and WP_079637048.1 and WP_079637049.1 and WP_079637052.1 | -
SCYSDS: SUF Cysteine desulfuration | L-Cysteine + SufSE sulfur acceptor complex → L-Alanine + SufSE with bound sulfur | cytosol | - | WP_079637050.1 and WP_079638249.1 | -
S2FE2ST: SUF [2Fe-2S] Transfer | 4 H+ + SufBCD with bound [2Fe-2S] cluster → [2Fe-2S] iron-sulfur cluster + SufBCD scaffold complex | cytosol | - | WP_079637046.1 and WP_079637048.1 and WP_079637049.1 and WP_079637052.1 | -
MOHMT: 3-methyl-2-oxobutanoate hydroxymethyltransferase | 3-Methyl-2-oxobutanoate + H2O + 5,10-Methylenetetrahydrofolate → 2-Dehydropantoate + 5,6,7,8-Tetrahydrofolate | cytosol | 2.1.2.11 | WP_079639028.1 | -
DPR: 2-dehydropantoate 2-reductase | 2-Dehydropantoate + H+ + Nicotinamide adenine dinucleotide phosphate - reduced → Nicotinamide adenine dinucleotide phosphate + (R)-Pantoate | cytosol | 1.1.1.169 | - | -
PANTS: Pantothenate synthase | Beta-Alanine + ATP + (R)-Pantoate → AMP + H+ + (R)-Pantothenate + Diphosphate | cytosol | 6.3.2.1 | WP_079638856.1 | -
PNTK: Pantothenate kinase | ATP + (R)-Pantothenate → D-4'-Phosphopantothenate + ADP + H+ | cytosol | 2.7.1.33 | WP_079638412.1 | -
PPNCL2: Phosphopantothenate-cysteine ligase | D-4'-Phosphopantothenate + CTP + L-Cysteine → N-((R)-4-Phosphopantothenoyl)-L-cysteine + CMP + H+ + Diphosphate | cytosol | 6.3.2.5 | WP_079638780.1 | -
PPCDC: Phosphopantothenoylcysteine decarboxylase | N-((R)-4-Phosphopantothenoyl)-L-cysteine + H+ → CO2 + Pantetheine 4'-phosphate | cytosol | 4.1.1.36 | WP_079638780.1 | -
PTPATi: Pantetheine-phosphate adenylyltransferase | ATP + H+ + Pantetheine 4'-phosphate → Dephospho-CoA + Diphosphate | cytosol | 2.7.7.3 | WP_079639040.1 | -
DPCOAK: Dephospho-CoA kinase | ATP + Dephospho-CoA → ADP + Coenzyme A + H+ | cytosol | 2.7.1.24 | WP_079637794.1 | -
NADDP: NAD diphosphatase | H2O + Nicotinamide adenine dinucleotide → AMP + 2 H+ + NMN | cytosol | 3.6.1.9 | WP_079639368.1 or WP_079639494.1 | -
NMNAT: Nicotinamide-nucleotide adenylyltransferase | ATP + H+ + NMN → Nicotinamide adenine dinucleotide + Diphosphate | cytosol | 2.7.7.18 | WP_079637604.1 or WP_079639122.1 | -
NADK: NAD kinase | ATP + Nicotinamide adenine dinucleotide → ADP + H+ + Nicotinamide adenine dinucleotide phosphate | cytosol | 2.7.1.23 | WP_079638771.1 | -
NADS1: NAD synthase (nh3) | ATP + Deamino-NAD+ + Ammonium → AMP + H+ + Nicotinamide adenine dinucleotide + Diphosphate | cytosol | 6.3.1.5 | WP_079638874.1 | -
RNMK: Ribosylnicotinamide kinase | ATP + N Ribosylnicotinamide C11H15N2O5 → ADP + H+ + NMN | cytosol | 2.7.1.22 | WP_079637604.1 or WP_079639452.1 | -
SUCBZS: O-succinylbenzoate-CoA synthase | 2-Succinyl-6-hydroxy-2,4-cyclohexadiene-1-carboxylate → H2O + O-Succinylbenzoate | cytosol | 4.2.1.113 | - | -
SUCBZL: O-succinylbenzoate-CoA ligase | ATP + Coenzyme A + O-Succinylbenzoate → AMP + Diphosphate + O-Succinylbenzoyl-CoA | cytosol | 6.2.1.26 | WP_079638050.1 | -
DHNCOAS: 1,4-dihydroxy-2-napthoyl-CoA synthase | H+ + O-Succinylbenzoyl-CoA → 1,4-dihydroxy-2-napthoyl-CoA + H2O | cytosol | - | - | -
DHNCOAT: 1,4-dihydroxy-2-napthoyl-CoA thioesterase | 1,4-dihydroxy-2-napthoyl-CoA + H2O → Coenzyme A + 1,4-Dihydroxy-2-naphthoate + H+ | cytosol | - | WP_079637136.1 | -
TYRL: Tyrosine lyase | S-Adenosyl-L-methionine + Nicotinamide adenine dinucleotide phosphate - reduced + L-Tyrosine → P-Cresol + 5'-Deoxyadenosine + Dehydroglycine + H+ + L-Methionine + Nicotinamide adenine dinucleotide phosphate | cytosol | 4.1.99.19 | WP_079638478.1 | -

Genes: WP_079637868.1, WP_079637161.1, WP_079639586.1, WP_079636668.1, WP_079638638.1, WP_079638777.1, WP_079639702.1, WP_079638876.1, WP_079639672.1, WP_079637911.1, WP_079637725.1, WP_079638370.1, WP_079638399.1, WP_079638890.1, WP_079639576.1, WP_079639976.1, WP_079638194.1, WP_079638835.1, WP_079639692.1, WP_079637356.1, WP_079637136.1, WP_079639358.1, WP_079638937.1, WP_079636644.1, WP_079639092.1, WP_079637953.1, WP_079639311.1, WP_079637310.1, WP_079639685.1, WP_079639979.1, WP_079639348.1, WP_079637794.1, WP_079639539.1, WP_079638434.1, WP_079639152.1, WP_079637568.1, WP_079639694.1, WP_079638198.1, WP_079637909.1, WP_079638820.1, WP_079637478.1, WP_079638377.1, WP_079637536.1, WP_079639617.1, WP_079637555.1, WP_079638117.1, WP_079639489.1, WP_079637865.1, WP_079637762.1, WP_079638940.1, WP_079636662.1, WP_079638963.1, WP_079637407.1, WP_079637106.1, WP_079638348.1, WP_079637897.1, WP_079639028.1, WP_079638403.1, WP_079637898.1, WP_079638782.1, WP_079639368.1, WP_079639494.1, WP_079638771.1, WP_079638874.1, WP_079637604.1, WP_079639122.1, WP_079637971.1, WP_079638865.1, WP_079638856.1, WP_079637035.1, WP_079638412.1, WP_079638258.1, WP_079638780.1, WP_079637789.1, WP_079639040.1, WP_079636992.1, WP_079638836.1, WP_079638845.1, WP_079639452.1, WP_079637046.1, WP_079637048.1, WP_079637049.1, WP_079637050.1, WP_079638249.1, WP_079637052.1, WP_079639147.1, WP_079639798.1, WP_079638050.1, WP_079638517.1, WP_079638478.1, WP_079639537.1, WP_079637790.1